Organism: Jeotgalibacillus soli. Proteins placed by automatic annotation (unreviewed entries).

Sub-pathway: (S)-malate from isocitrate
Step 2 of 2: malate synthase (EC 2.3.3.9). Genes: glcB (KP78_08490, A0A0C2VY83)
  glyoxylate + acetyl-CoA + H2O = (S)-malate + CoA + H(+) [RHEA:18181]

Pathway: glyoxylate cycle (carbohydrate metabolism) in Jeotgalibacillus soli.
